EMBL GEMs Bacillus subterraneus MITOT1: Fatty Acid Degradation
Organism: Bacillus subterraneus MITOT1
3 reactions and 8 genes.
The model file names no subsystems; reactions are grouped by the subsystem or pathway that their identifiers have in BiGG, VMH, KEGG or MetaCyc, so a group may be only a fragment of its pathway.

- Crotonoyl-CoA + H+ + NADH -> Butanoyl-CoA + NAD+ in the cytosol. Acyl-CoA dehydrogenase (butanoyl-CoA) (EC 1.3.99.2), encoded by WP_044390844.1 or WP_044391266.1 or WP_044392762.1 or WP_044392764.1.
- H+ + Trans-Hex-2-enoyl-CoA + NADH -> Hexanoyl-CoA (n-C6:0CoA) + NAD+ in the cytosol. Acyl-CoA dehydrogenase (hexanoyl-CoA) (EC 1.3.1.44), encoded by WP_044392762.1 or WP_044392764.1.
- ATP + CoA + Tetradecanoate (n-C14:0) -> AMP + Diphosphate + Tetradecanoyl-CoA (n-C14:0CoA) in the cytosol. Fatty acid  CoA ligase  tetradecanoate, encoded by WP_044390956.1 or WP_044393176.1 or WP_044393471.1 or WP_084221874.1.

Genes: WP_044390844.1, WP_044391266.1, WP_044392762.1, WP_044392764.1, WP_044390956.1, WP_044393176.1, WP_044393471.1, WP_084221874.1